Pathogenic Escherichia coli infection - Jejuibacter calystegiae
KEGG pathway izh05130
Organism: Jejuibacter calystegiae (Prokaryotes > Bacteria > Enterobacteria > Jejuibacter)
Derived from the reference map by orthology, which does not show that the pathway is active here.
Class: Human Diseases > Infectious disease: bacterial

Enteropathogenic E. coli (EPEC) and enterohemorrhagic E. coli (EHEC) are closely related pathogenic strains of Escherichia coli. The hallmark of EPEC/EHEC infections is induction of attaching and effacing (A/E) lesions that damage intestinal epithelial cells. The capacity to form A/E lesions is encoded mainly by the locus of enterocyte effacement (LEE) pathogenicity island. Tir, Map, EspF, EspG are known LEE-encoded effector proteins secreted via the type III secretion system, which is also LEE-encoded, into the host cell. EPEC and EHEC Tir's link the extracellular bacterium to the cell cytoskeleton. Map and EspF are involved in mitochondrion membrane permeabilization. EspG interacts with tubulins and stimulates microtubule destabilization. LEE-encoded adhesin or intimin (Eae) is exported via the general secretory pathway to the periplasm, where it is inserted into the outer membrane. In addition to Tir, two potential host cell-carried intimin receptors, beta1 integrin (ITGB1) and nucleolin (NCL), have so far been identified. The distinguishing feature of EHEC is the elaboration of Shiga-like toxin (Stx). Stx cleaves ribosomal RNA, thereby disrupting protein synthesis and killing the intoxicated epithelial or endothelial cells.

[Genes]
gapA (FEM41_15920): glyceraldehyde-3-phosphate dehydrogenase [K00134; EC 1.2.1.12]
gap (FEM41_18435): type I glyceraldehyde-3-phosphate dehydrogenase [K00134; EC 1.2.1.12]
